# CADM3
Organism: Canis lupus familiaris

Receptors in cell-cell communication lists:
- CADM1: listed by ConnectomeDB2025; inferred from the human pair; PMID 15741237, 30131958
- CADM2: listed by ConnectomeDB2025; inferred from the human pair; PMID 30131958
- CADM3: listed by ConnectomeDB2025; inferred from the human pair; PMID 15741237, 30131958
- CADM4: listed by ConnectomeDB2025; inferred from the human pair; PMID 30131958, 33889941
- NECTIN1: listed by ConnectomeDB2025; inferred from the human pair; PMID 15741237
- NECTIN3: listed by ConnectomeDB2025; inferred from the human pair; PMID 15741237